Glycolate biosynthesis in Vibrio sinaloensis DSM 21326

Class: Organic acid metabolism. Proteins placed by automatic annotation (unreviewed entries).

Sub-pathway: glycolate from 2-phosphoglycolate
Step 1 of 1: phosphoglycolate phosphatase (EC 3.1.3.18). Genes: VISI1226_10419 (E8M838)
  2-phosphoglycolate + H2O = glycolate + phosphate [RHEA:14369]
